Organism: Zostera marina
Source: MapMan bin assignment (PLAZA 5.0)

Group-II intron (15):
Zosma03g01100, Zosma03g20320, Zosma06g06570, Zosma06g08100, Zosma04g01850, Zosma01g21020, Zosma04g06980, Zosma03g30040, Zosma03g06880, Zosma03g05200, Zosma04g26700, Zosma04g07020, Zosma01g37570, Zosma04g00610, Zosma03g15150

Factor (1):
Zosma02g20860

Factor (1):
Zosma06g23940

Factor (1):
Zosma05g04800

Factor (1):
Zosma05g00050

Factor (1):
Zosma01g11810

MapMan bin: RNA processing > organelle machinery > pre-mRNA splicing > plastidial RNA splicing
Identifier: 16.11.4.1
Parent bin: RNA processing > organelle machinery > pre-mRNA splicing
Child terms with annotated genes: RNA processing > organelle machinery > pre-mRNA splicing > plastidial RNA splicing > group-II intron splicing (15); RNA processing > organelle machinery > pre-mRNA splicing > plastidial RNA splicing > splicing factor (CFM2) (1); RNA processing > organelle machinery > pre-mRNA splicing > plastidial RNA splicing > splicing factor (CFM3) (1); RNA processing > organelle machinery > pre-mRNA splicing > plastidial RNA splicing > splicing factor (OTP51) (1); RNA processing > organelle machinery > pre-mRNA splicing > plastidial RNA splicing > splicing factor (OTP70) (1); RNA processing > organelle machinery > pre-mRNA splicing > plastidial RNA splicing > splicing factor (HPE1) (1)
